Fatty acid biosynthesis - Delftia tsuruhatensis
KEGG pathway dts00061
Organism: Delftia tsuruhatensis (Prokaryotes > Bacteria > Betaproteobacteria > Delftia)
Projected from a reference pathway through KEGG orthologs, so not all of it need apply to this organism.
Class: Metabolism > Lipid metabolism

Fatty acid biosynthesis, elongation (module M00083, complete in this genome)
1) Acetyl-[acyl-carrier protein] + Malonyl-[acyl-carrier protein] => Acetoacetyl-[acp]. Acetyl-[acyl-carrier protein] + Malonyl-[acyl-carrier protein] <=> Acetoacetyl-[acp] + CO2 + Acyl-carrier protein (R04355, EC 2.3.1.179, 2.3.1.41). Catalysed by 3-oxoacyl-[acyl-carrier-protein] synthase I: BI380_18265, BI380_05395, BI380_01975; 3-oxoacyl-[acyl-carrier-protein] synthase II: BI380_26660, BI380_01990, BI380_28925.
2) Acetoacetyl-[acp] <=> (3R)-3-Hydroxybutanoyl-[acyl-carrier protein]. (3R)-3-Hydroxybutanoyl-[acyl-carrier protein] + NADP+ <=> Acetoacetyl-[acp] + NADPH + H+ (R04533, EC 1.1.1.100). Catalysed by 3-oxoacyl-[acyl-carrier protein] reductase: BI380_12820, fabG (BI380_31250), BI380_01105, BI380_28220, BI380_01985, fabG (BI380_28915), BI380_27295, BI380_02395.
3) (3R)-3-Hydroxybutanoyl-[acyl-carrier protein] <=> But-2-enoyl-[acyl-carrier protein]. (3R)-3-Hydroxybutanoyl-[acyl-carrier protein] <=> But-2-enoyl-[acyl-carrier protein] + H2O (R04428, EC 4.2.1.59). Catalysed by 3-hydroxyacyl-[acyl-carrier protein] dehydratase / trans-2-decenoyl-[acyl-carrier protein] isomerase: BI380_18270; 3-hydroxyacyl-[acyl-carrier-protein] dehydratase: BI380_30980.
4) But-2-enoyl-[acyl-carrier protein] <=> Butyryl-[acp]. Butyryl-[acp] + NAD+ <=> But-2-enoyl-[acyl-carrier protein] + NADH + H+ (R04429, EC 1.3.1.9). Catalysed by enoyl-[acyl-carrier protein] reductase I: BI380_08450, BI380_20915. Alternatively: Butyryl-[acp] + NADP+ <=> But-2-enoyl-[acyl-carrier protein] + NADPH + H+ (R04430, EC 1.3.1.10). Catalysed by enoyl-[acyl-carrier protein] reductase I: BI380_08450, BI380_20915.
5) Butyryl-[acp] + Malonyl-[acyl-carrier protein] => 3-Oxohexanoyl-[acp]. Butyryl-[acp] + Malonyl-[acyl-carrier protein] <=> 3-Oxohexanoyl-[acp] + CO2 + Acyl-carrier protein (R04952, EC 2.3.1.179, 2.3.1.41). Catalysed by 3-oxoacyl-[acyl-carrier-protein] synthase I: BI380_18265, BI380_05395, BI380_01975; 3-oxoacyl-[acyl-carrier-protein] synthase II: BI380_26660, BI380_01990, BI380_28925.
6) 3-Oxohexanoyl-[acp] <=> (3R)-3-Hydroxyhexanoyl-[acyl-carrier protein]. (3R)-3-Hydroxyhexanoyl-[acyl-carrier protein] + NADP+ <=> 3-Oxohexanoyl-[acp] + NADPH + H+ (R04953, EC 1.1.1.100). Catalysed by 3-oxoacyl-[acyl-carrier protein] reductase: BI380_12820, fabG, BI380_01105, BI380_28220, BI380_01985, BI380_27295, BI380_02395.
7) (3R)-3-Hydroxyhexanoyl-[acyl-carrier protein] <=> trans-Hex-2-enoyl-[acp]. (3R)-3-Hydroxyhexanoyl-[acyl-carrier protein] <=> trans-Hex-2-enoyl-[acp] + H2O (R04954, EC 4.2.1.59). Catalysed by 3-hydroxyacyl-[acyl-carrier protein] dehydratase / trans-2-decenoyl-[acyl-carrier protein] isomerase: BI380_18270; 3-hydroxyacyl-[acyl-carrier-protein] dehydratase: BI380_30980.
8) trans-Hex-2-enoyl-[acp] <=> Hexanoyl-[acp]. Hexanoyl-[acp] + NAD+ <=> trans-Hex-2-enoyl-[acp] + NADH + H+ (R04955, EC 1.3.1.9). Catalysed by enoyl-[acyl-carrier protein] reductase I: BI380_08450, BI380_20915. Alternatively: Hexanoyl-[acp] + NADP+ <=> trans-Hex-2-enoyl-[acp] + NADPH + H+ (R04956, EC 1.3.1.10). Catalysed by enoyl-[acyl-carrier protein] reductase I: BI380_08450, BI380_20915.
9) Hexanoyl-[acp] + Malonyl-[acyl-carrier protein] => 3-Oxooctanoyl-[acp]. Hexanoyl-[acp] + Malonyl-[acyl-carrier protein] <=> 3-Oxooctanoyl-[acp] + CO2 + Acyl-carrier protein (R04957, EC 2.3.1.179, 2.3.1.41). Catalysed by 3-oxoacyl-[acyl-carrier-protein] synthase I: BI380_18265, BI380_05395, BI380_01975; 3-oxoacyl-[acyl-carrier-protein] synthase II: BI380_26660, BI380_01990, BI380_28925.
10) 3-Oxooctanoyl-[acp] <=> (3R)-3-Hydroxyoctanoyl-[acyl-carrier protein]. (3R)-3-Hydroxyoctanoyl-[acyl-carrier protein] + NADP+ <=> 3-Oxooctanoyl-[acp] + NADPH + H+ (R04536, EC 1.1.1.100). Catalysed by 3-oxoacyl-[acyl-carrier protein] reductase: BI380_12820, fabG, BI380_01105, BI380_28220, BI380_01985, BI380_27295, BI380_02395.
11) (3R)-3-Hydroxyoctanoyl-[acyl-carrier protein] <=> trans-Oct-2-enoyl-[acp]. (3R)-3-Hydroxyoctanoyl-[acyl-carrier protein] <=> trans-Oct-2-enoyl-[acp] + H2O (R04537, EC 4.2.1.59). Catalysed by 3-hydroxyacyl-[acyl-carrier protein] dehydratase / trans-2-decenoyl-[acyl-carrier protein] isomerase: BI380_18270; 3-hydroxyacyl-[acyl-carrier-protein] dehydratase: BI380_30980.
12) trans-Oct-2-enoyl-[acp] <=> Octanoyl-[acp]. Octanoyl-[acp] + NAD+ <=> trans-Oct-2-enoyl-[acp] + NADH + H+ (R04958, EC 1.3.1.9). Catalysed by enoyl-[acyl-carrier protein] reductase I: BI380_08450, BI380_20915. Alternatively: Octanoyl-[acp] + NADP+ <=> trans-Oct-2-enoyl-[acp] + NADPH + H+ (R04959, EC 1.3.1.10). Catalysed by enoyl-[acyl-carrier protein] reductase I: BI380_08450, BI380_20915.
13) Octanoyl-[acp] + Malonyl-[acyl-carrier protein] => 3-Oxodecanoyl-[acp]. Octanoyl-[acp] + Malonyl-[acyl-carrier protein] <=> 3-Oxodecanoyl-[acp] + CO2 + Acyl-carrier protein (R04960, EC 2.3.1.179, 2.3.1.41). Catalysed by 3-oxoacyl-[acyl-carrier-protein] synthase I: BI380_18265, BI380_05395, BI380_01975; 3-oxoacyl-[acyl-carrier-protein] synthase II: BI380_26660, BI380_01990, BI380_28925.
14) 3-Oxodecanoyl-[acp] <=> (3R)-3-Hydroxydecanoyl-[acyl-carrier protein]. (3R)-3-Hydroxydecanoyl-[acyl-carrier protein] + NADP+ <=> 3-Oxodecanoyl-[acp] + NADPH (R04534, EC 1.1.1.100). Catalysed by 3-oxoacyl-[acyl-carrier protein] reductase: BI380_12820, fabG, BI380_01105, BI380_28220, BI380_01985, BI380_27295, BI380_02395.
15) (3R)-3-Hydroxydecanoyl-[acyl-carrier protein] <=> trans-Dec-2-enoyl-[acp]. (3R)-3-Hydroxydecanoyl-[acyl-carrier protein] <=> trans-Dec-2-enoyl-[acp] + H2O (R04535, EC 4.2.1.59). Catalysed by 3-hydroxyacyl-[acyl-carrier protein] dehydratase / trans-2-decenoyl-[acyl-carrier protein] isomerase: BI380_18270; 3-hydroxyacyl-[acyl-carrier-protein] dehydratase: BI380_30980.
16) trans-Dec-2-enoyl-[acp] <=> Decanoyl-[acp]. Decanoyl-[acp] + NAD+ <=> trans-Dec-2-enoyl-[acp] + NADH + H+ (R04961, EC 1.3.1.9). Catalysed by enoyl-[acyl-carrier protein] reductase I: BI380_08450, BI380_20915. Alternatively: Decanoyl-[acp] + NADP+ <=> trans-Dec-2-enoyl-[acp] + NADPH + H+ (R04962, EC 1.3.1.10). Catalysed by enoyl-[acyl-carrier protein] reductase I: BI380_08450, BI380_20915.
17) Decanoyl-[acp] + Malonyl-[acyl-carrier protein] => 3-Oxododecanoyl-[acp]. Decanoyl-[acp] + Malonyl-[acyl-carrier protein] <=> 3-Oxododecanoyl-[acp] + CO2 + Acyl-carrier protein (R04963, EC 2.3.1.179, 2.3.1.41). Catalysed by 3-oxoacyl-[acyl-carrier-protein] synthase I: BI380_18265, BI380_05395, BI380_01975; 3-oxoacyl-[acyl-carrier-protein] synthase II: BI380_26660, BI380_01990, BI380_28925.
18) 3-Oxododecanoyl-[acp] <=> (3R)-3-Hydroxydodecanoyl-[acyl-carrier protein]. (3R)-3-Hydroxydodecanoyl-[acyl-carrier protein] + NADP+ <=> 3-Oxododecanoyl-[acp] + NADPH + H+ (R04964, EC 1.1.1.100). Catalysed by 3-oxoacyl-[acyl-carrier protein] reductase: BI380_12820, fabG, BI380_01105, BI380_28220, BI380_01985, BI380_27295, BI380_02395.
19) (3R)-3-Hydroxydodecanoyl-[acyl-carrier protein] <=> trans-Dodec-2-enoyl-[acp]. (3R)-3-Hydroxydodecanoyl-[acyl-carrier protein] <=> trans-Dodec-2-enoyl-[acp] + H2O (R04965, EC 4.2.1.59). Catalysed by 3-hydroxyacyl-[acyl-carrier protein] dehydratase / trans-2-decenoyl-[acyl-carrier protein] isomerase: BI380_18270; 3-hydroxyacyl-[acyl-carrier-protein] dehydratase: BI380_30980.
20) trans-Dodec-2-enoyl-[acp] <=> Dodecanoyl-[acyl-carrier protein]. Dodecanoyl-[acyl-carrier protein] + NAD+ <=> trans-Dodec-2-enoyl-[acp] + NADH + H+ (R04724, EC 1.3.1.9). Catalysed by enoyl-[acyl-carrier protein] reductase I: BI380_08450, BI380_20915. Alternatively: Dodecanoyl-[acyl-carrier protein] + NADP+ <=> trans-Dodec-2-enoyl-[acp] + NADPH + H+ (R04725, EC 1.3.1.10). Catalysed by enoyl-[acyl-carrier protein] reductase I: BI380_08450, BI380_20915.
21) Dodecanoyl-[acyl-carrier protein] + Malonyl-[acyl-carrier protein] => 3-Oxotetradecanoyl-[acp]. Dodecanoyl-[acyl-carrier protein] + Malonyl-[acyl-carrier protein] <=> 3-Oxotetradecanoyl-[acp] + CO2 + Acyl-carrier protein (R04726, EC 2.3.1.179, 2.3.1.41). Catalysed by 3-oxoacyl-[acyl-carrier-protein] synthase I: BI380_18265, BI380_05395, BI380_01975; 3-oxoacyl-[acyl-carrier-protein] synthase II: BI380_26660, BI380_01990, BI380_28925.
22) 3-Oxotetradecanoyl-[acp] <=> (3R)-3-Hydroxytetradecanoyl-[acyl-carrier protein]. (3R)-3-Hydroxytetradecanoyl-[acyl-carrier protein] + NADP+ <=> 3-Oxotetradecanoyl-[acp] + NADPH + H+ (R04566, EC 1.1.1.100). Catalysed by 3-oxoacyl-[acyl-carrier protein] reductase: BI380_12820, fabG, BI380_01105, BI380_28220, BI380_01985, BI380_27295, BI380_02395.
23) (3R)-3-Hydroxytetradecanoyl-[acyl-carrier protein] <=> trans-Tetradec-2-enoyl-[acp]. (3R)-3-Hydroxytetradecanoyl-[acyl-carrier protein] <=> trans-Tetradec-2-enoyl-[acp] + H2O (R04568, EC 4.2.1.59). Catalysed by 3-hydroxyacyl-[acyl-carrier protein] dehydratase / trans-2-decenoyl-[acyl-carrier protein] isomerase: BI380_18270; 3-hydroxyacyl-[acyl-carrier-protein] dehydratase: BI380_30980.
24) trans-Tetradec-2-enoyl-[acp] <=> Tetradecanoyl-[acp]. Tetradecanoyl-[acp] + NAD+ <=> trans-Tetradec-2-enoyl-[acp] + NADH + H+ (R04966, EC 1.3.1.9). Catalysed by enoyl-[acyl-carrier protein] reductase I: BI380_08450, BI380_20915. Alternatively: Tetradecanoyl-[acp] + NADP+ <=> trans-Tetradec-2-enoyl-[acp] + NADPH + H+ (R04967, EC 1.3.1.10). Catalysed by enoyl-[acyl-carrier protein] reductase I: BI380_08450, BI380_20915.
25) Tetradecanoyl-[acp] + Malonyl-[acyl-carrier protein] => 3-Oxohexadecanoyl-[acp]. Tetradecanoyl-[acp] + Malonyl-[acyl-carrier protein] <=> 3-Oxohexadecanoyl-[acp] + CO2 + Acyl-carrier protein (R04968, EC 2.3.1.179, 2.3.1.41). Catalysed by 3-oxoacyl-[acyl-carrier-protein] synthase I: BI380_18265, BI380_05395, BI380_01975; 3-oxoacyl-[acyl-carrier-protein] synthase II: BI380_26660, BI380_01990, BI380_28925.
26) 3-Oxohexadecanoyl-[acp] <=> (3R)-3-Hydroxypalmitoyl-[acyl-carrier protein]. (3R)-3-Hydroxypalmitoyl-[acyl-carrier protein] + NADP+ <=> 3-Oxohexadecanoyl-[acp] + NADPH + H+ (R04543, EC 1.1.1.100). Catalysed by 3-oxoacyl-[acyl-carrier protein] reductase: BI380_12820, fabG, BI380_01105, BI380_28220, BI380_01985, BI380_27295, BI380_02395.
27) (3R)-3-Hydroxypalmitoyl-[acyl-carrier protein] <=> trans-Hexadec-2-enoyl-[acp]. (3R)-3-Hydroxypalmitoyl-[acyl-carrier protein] <=> trans-Hexadec-2-enoyl-[acp] + H2O (R04544, EC 4.2.1.59). Catalysed by 3-hydroxyacyl-[acyl-carrier protein] dehydratase / trans-2-decenoyl-[acyl-carrier protein] isomerase: BI380_18270; 3-hydroxyacyl-[acyl-carrier-protein] dehydratase: BI380_30980.
28) trans-Hexadec-2-enoyl-[acp] <=> Hexadecanoyl-[acp]. Hexadecanoyl-[acp] + NAD+ <=> trans-Hexadec-2-enoyl-[acp] + NADH + H+ (R04969, EC 1.3.1.9). Catalysed by enoyl-[acyl-carrier protein] reductase I: BI380_08450, BI380_20915. Alternatively: Hexadecanoyl-[acp] + NADP+ <=> trans-Hexadec-2-enoyl-[acp] + NADPH + H+ (R04970, EC 1.3.1.10). Catalysed by enoyl-[acyl-carrier protein] reductase I: BI380_08450, BI380_20915.

Fatty acid biosynthesis, initiation (module M00082, partly present)
1) Acetyl-CoA <=> Malonyl-CoA. ATP + Acetyl-CoA + HCO3- <=> ADP + Orthophosphate + Malonyl-CoA (R00742, EC 6.4.1.2). Catalysed by acetyl-CoA carboxylase, biotin carboxylase subunit: BI380_19250, BI380_16965; acetyl-CoA carboxylase carboxyl transferase subunit alpha: BI380_11725; acetyl-CoA carboxylase biotin carboxyl carrier protein: BI380_16970; acetyl-CoA/propionyl-CoA/long-chain acyl-CoA carboxylase, biotin carboxylase, biotin carboxyl carrier protein: BI380_26420.
2) Malonyl-CoA => Malonyl-[acyl-carrier protein]. Malonyl-CoA + Acyl-carrier protein <=> CoA + Malonyl-[acyl-carrier protein] (R01626, EC 2.3.1.39). Catalysed by [acyl-carrier-protein] S-malonyltransferase: BI380_28910.
3) From the substrate of step 1: Acetyl-CoA => Acetyl-[acyl-carrier protein]. Reaction R01624. No gene is listed for this step.
4) Acetyl-[acyl-carrier protein] + Malonyl-[acyl-carrier protein] => Acetoacetyl-[acp]. Reaction R04355 (BI380_18265, BI380_05395, BI380_01975, BI380_26660, BI380_01990, BI380_28925), as in step 1 of module M00083.
* Alternative to steps 3-4: Acetyl-CoA + Malonyl-[acyl-carrier protein] => Acetoacetyl-[acp]. Acetyl-CoA + Malonyl-[acyl-carrier protein] <=> Acetoacetyl-[acp] + CoA + CO2 (R10707, EC 2.3.1.180). Catalysed by 3-oxoacyl-[acyl-carrier-protein] synthase III: BI380_28905, BI380_15890.

Further reactions
* Hexadecanoic acid => Palmitoyl-CoA. ATP + Hexadecanoic acid + CoA <=> AMP + Palmitoyl-CoA + Diphosphate (R01280, EC 6.2.1.3). Catalysed by long-chain-fatty-acid---CoA ligase: BI380_04895, BI380_18850, BI380_19335, BI380_01785, BI380_19980, BI380_21895, BI380_18310, BI380_00715, BI380_21250.
* Acyl-[acyl-carrier protein] + Malonyl-[acyl-carrier protein] => 3-Oxoacyl-[acyl-carrier protein]. Acyl-[acyl-carrier protein] + Malonyl-[acyl-carrier protein] <=> 3-Oxoacyl-[acyl-carrier protein] + CO2 + Acyl-carrier protein (R02768, EC 2.3.1.179, 2.3.1.41). Catalysed by 3-oxoacyl-[acyl-carrier-protein] synthase I: BI380_18265, BI380_05395, BI380_01975; 3-oxoacyl-[acyl-carrier-protein] synthase II: BI380_26660, BI380_01990, BI380_28925.
* 3-Oxoacyl-[acyl-carrier protein] <=> (3R)-3-Hydroxyacyl-[acyl-carrier protein]. (3R)-3-Hydroxyacyl-[acyl-carrier protein] + NADP+ <=> 3-Oxoacyl-[acyl-carrier protein] + NADPH + H+ (R02767, EC 1.1.1.100). Catalysed by 3-oxoacyl-[acyl-carrier protein] reductase: BI380_12820, fabG, BI380_01105, BI380_28220, BI380_01985, BI380_27295, BI380_02395.
* (3R)-3-Hydroxyacyl-[acyl-carrier protein] <=> trans-2,3-Dehydroacyl-[acyl-carrier protein]. (3R)-3-Hydroxyacyl-[acyl-carrier protein] <=> trans-2,3-Dehydroacyl-[acyl-carrier protein] + H2O (R10208, EC 4.2.1.59). Catalysed by 3-hydroxyacyl-[acyl-carrier protein] dehydratase / trans-2-decenoyl-[acyl-carrier protein] isomerase: BI380_18270; 3-hydroxyacyl-[acyl-carrier-protein] dehydratase: BI380_30980.
* trans-2,3-Dehydroacyl-[acyl-carrier protein] <=> Acyl-[acyl-carrier protein]. Acyl-[acyl-carrier protein] + NAD+ <=> trans-2,3-Dehydroacyl-[acyl-carrier protein] + NADH + H+ (R01403, EC 1.3.1.9). Catalysed by enoyl-[acyl-carrier protein] reductase I: BI380_08450, BI380_20915.
* trans-2,3-Dehydroacyl-[acyl-carrier protein] <=> Acyl-[acyl-carrier protein]. Acyl-[acyl-carrier protein] + NADP+ <=> trans-2,3-Dehydroacyl-[acyl-carrier protein] + NADPH + H+ (R01404, EC 1.3.1.10). Catalysed by enoyl-[acyl-carrier protein] reductase I: BI380_08450, BI380_20915.
* Hexadecanoyl-[acp] + Malonyl-[acyl-carrier protein] => 3-Oxostearoyl-[acp]. Hexadecanoyl-[acp] + Malonyl-[acyl-carrier protein] <=> 3-Oxostearoyl-[acp] + Acyl-carrier protein + CO2 (R07762, EC 2.3.1.179, 2.3.1.41). Catalysed by 3-oxoacyl-[acyl-carrier-protein] synthase I: BI380_18265, BI380_05395, BI380_01975; 3-oxoacyl-[acyl-carrier-protein] synthase II: BI380_26660, BI380_01990, BI380_28925.
* 3-Oxostearoyl-[acp] <=> (3R)-3-Hydroxyoctadecanoyl-[acyl-carrier protein]. 3-Oxostearoyl-[acp] + NADPH + H+ <=> (3R)-3-Hydroxyoctadecanoyl-[acyl-carrier protein] + NADP+ (R07763, EC 1.1.1.100). Catalysed by 3-oxoacyl-[acyl-carrier protein] reductase: BI380_12820, fabG, BI380_01105, BI380_28220, BI380_01985, BI380_27295, BI380_02395.
* (3R)-3-Hydroxyoctadecanoyl-[acyl-carrier protein] <=> (2E)-Octadecenoyl-[acp]. (3R)-3-Hydroxyoctadecanoyl-[acyl-carrier protein] <=> (2E)-Octadecenoyl-[acp] + H2O (R07764, EC 2.3.1.-, 4.2.1.-). Catalysed by 3-hydroxyacyl-[acyl-carrier-protein] dehydratase: BI380_30980.
* (2E)-Octadecenoyl-[acp] <=> Octadecanoyl-[acyl-carrier protein]. (2E)-Octadecenoyl-[acp] + NADH + H+ <=> Octadecanoyl-[acyl-carrier protein] + NAD+ (R07765, EC 1.3.1.9). Catalysed by enoyl-[acyl-carrier protein] reductase I: BI380_08450, BI380_20915.
* trans-Dec-2-enoyl-[acp] <=> cis-Dec-3-enoyl-[acp] (R07639, EC 5.3.3.14). Catalysed by 3-hydroxyacyl-[acyl-carrier protein] dehydratase / trans-2-decenoyl-[acyl-carrier protein] isomerase: BI380_18270.
* Long-chain fatty acid => Long-chain acyl-CoA. ATP + Long-chain fatty acid + CoA <=> AMP + Diphosphate + Long-chain acyl-CoA (R00390, EC 6.2.1.3). Catalysed by long-chain-fatty-acid---CoA ligase: BI380_04895, BI380_18850, BI380_19335, BI380_01785, BI380_19980, BI380_21895, BI380_18310, BI380_00715, BI380_21250.

Other genes on the map
* BI380_01920: acyl carrier protein [K02078]
* BI380_01925: acyl carrier protein [K02078]
* BI380_28920: acyl carrier protein [K02078]

Modules complete in this genome
* beta-Oxidation, acyl-CoA synthesis (M00086)
* Fatty acid biosynthesis, elongation (M00083)
